Organism: Capsicum annuum
Source: MapMan bin assignment (PLAZA 5.0)

Genes assigned to this bin (1):
- CAN.G1181.19

MapMan bin: RNA processing > organelle machinery > pre-mRNA splicing > mitochondrial RNA splicing > group-II intron splicing > splicing factor (MISF26)
Identifier: 16.11.4.2.1.10
Parent bin: RNA processing > organelle machinery > pre-mRNA splicing > mitochondrial RNA splicing > group-II intron splicing
